EMBL GEMs Desulfatitalea tepidiphila S28bF: Folate Metabolism
Organism: Desulfatitalea tepidiphila S28bF
11 reactions and 10 genes.
The model file names no subsystems; reactions are grouped by the subsystem or pathway that their identifiers have in BiGG, VMH, KEGG or MetaCyc, so a group may be only a fragment of its pathway.

- 2-Amino-4-hydroxy-6-(erythro-1,2,3-trihydroxypropyl)dihydropteridine triphosphate + 3 H2O => Dihydroneopterin + 2 H+ + 3 Phosphate in the cytosol. Alkaline phosphatase  Dihydroneopterin (EC 3.1.3.1), encoded by WP_054032132.1.
- ATP + Formate + 5,6,7,8-Tetrahydrofolate => 10-Formyltetrahydrofolate + ADP + Phosphate in the cytosol. Formate-tetrahydrofolate ligase (EC 6.3.4.3), encoded by WP_054032656.1.
- H2O + 5,10-Methenyltetrahydrofolate <=> 10-Formyltetrahydrofolate + H+ in the cytosol. Methenyltetrahydrofolate cyclohydrolase (EC 3.5.4.9), encoded by WP_054031726.1 or WP_054032656.1.
- Glycolaldehyde + H2O + NAD+ => Glycolate + 2 H+ + NADH in the cytosol. Glycolaldehyde dehydrogenase (EC 1.2.1.21), encoded by WP_054034223.1.
- ATP + 2 Amino 4 hydroxy 6 hydroxymethyl 7 8 dihydropteridine => AMP + H+ + 2 Amino 4 hydroxy 6 hydroxymethyl 7 8 dihydropteridine diphosphate in the cytosol. 2-amino-4-hydroxy-6-hydroxymethyldihydropteridine diphosphokinase, no gene assigned.
- 4-Aminobenzoate + 2 Amino 4 hydroxy 6 hydroxymethyl 7 8 dihydropteridine diphosphate => Dihydropteroate + Diphosphate in the cytosol. Dihydropteroate synthase (EC 2.5.1.15), encoded by WP_054029755.1.
- 5,10-Methylenetetrahydrofolate + NADP+ <=> 5,10-Methenyltetrahydrofolate + NADPH in the cytosol. Methylenetetrahydrofolate dehydrogenase (NADP) (EC 1.5.1.5), encoded by WP_054031726.1 or WP_054032656.1.
- H2O + 5,10-Methenyltetrahydrofolate => 5-Formyltetrahydrofolate + H+ in the cytosol. Tetrahydrofolate aminomethyltransferase (EC 2.1.2.10), encoded by WP_054029230.1.
- 5-Formyltetrahydrofolate + H+ => H2O + 5,10-Methenyltetrahydrofolate in the cytosol. Aminomethyltransferase (EC 2.1.2.10), encoded by WP_054030700.1.
- 5-Formyltetrahydrofolate + ATP => ADP + 5,10-Methenyltetrahydrofolate + Phosphate in the cytosol. 5 formethyltetrahydrofolate cyclo ligase (EC 6.3.3.2), encoded by WP_054029330.1.
- 2 H+ + 5,10-Methylenetetrahydrofolate + NADPH => 5-Methyltetrahydrofolate + NADP+ in the cytosol. 5 10 methylenetetrahydrofolatereductase  NADPH (EC 1.5.1.20), encoded by WP_054030350.1 or WP_054034371.1.

Genes: WP_054032132.1, WP_054029755.1, WP_054030700.1, WP_054029330.1, WP_054032656.1, WP_054034223.1, WP_054031726.1, WP_054030350.1, WP_054034371.1, WP_054029230.1